Hsp68
Organism: Drosophila melanogaster
Protein name: Heat shock protein 68

Receptors in cell-cell communication lists:
1. Tl (Protein toll): listed by FlyPhoneDB2; other; moderate rank; prediction